Citrobacter_sedlakii_119_SEED_model (linsalrob/PyFBA): genome-scale metabolic model of Citrobacter sedlakii
File C.sedlakii.sbml in the GitHub repository linsalrob/PyFBA.

The model has 1574 reactions, 1475 metabolites and 0 genes. Metabolites by compartment: cytosol 1135, extracellular space 340.
The model file names no subsystems; reactions are grouped by the subsystem or pathway that their identifiers have in BiGG, VMH, KEGG or MetaCyc, so a group may be only a fragment of its pathway.

Subsystems (reactions, genes):
- Reactions with no subsystem: 401, 0
- Transport: 204, 0
- Exchange and demand reactions: 173, 0
- Purine metabolism: 72, 0
- Pyrimidine metabolism: 64, 0
- Porphyrin and chlorophyll metabolism: 47, 0
- Fatty acid biosynthesis: 32, 0
- Arginine and proline metabolism: 26, 0
- Glycine, serine and threonine metabolism: 24, 0
- Glycolysis / Gluconeogenesis: 20, 0
- Phenylalanine, tyrosine and tryptophan biosynthesis: 19, 0
- Pentose phosphate pathway: 19, 0
- Fatty acid elongation: 18, 0
- Alanine, aspartate and glutamate metabolism: 17, 0
- Pentose and glucuronate interconversions: 17, 0
- Nicotinate and nicotinamide metabolism: 15, 0
- Cysteine and methionine metabolism: 15, 0
- Starch and sucrose metabolism: 14, 0
- Histidine metabolism: 14, 0
- Fructose and mannose metabolism: 14, 0
- Amino sugar and nucleotide sugar metabolism: 13, 0
- Propanoate metabolism: 13, 0
- Lipopolysaccharide biosynthesis: 13, 0
- Galactose metabolism: 13, 0
- Ubiquinone and other terpenoid-quinone biosynthesis: 13, 0
- Pyruvate metabolism: 13, 0
- Terpenoid backbone biosynthesis: 12, 0
- Phenylalanine metabolism: 12, 0
- Glyoxylate and dicarboxylate metabolism: 12, 0
- Pantothenate and CoA biosynthesis: 12, 0
- Citrate cycle (TCA cycle): 11, 0
- Vitamin B6 metabolism: 11, 0
- Valine, leucine and isoleucine biosynthesis: 10, 0
- Folate biosynthesis: 10, 0
- Glutathione metabolism: 9, 0
- Riboflavin metabolism: 9, 0
- Lysine biosynthesis: 9, 0
- Benzoate degradation: 8, 0
- Valine, leucine and isoleucine degradation: 7, 0
- Glycerophospholipid metabolism: 7, 0
- One carbon pool by folate: 7, 0
- Thiamine metabolism: 7, 0
- Ascorbate and aldarate metabolism: 7, 0
- Peptidoglycan biosynthesis: 6, 0
- Streptomycin biosynthesis: 5, 0
- Inositol phosphate metabolism: 5, 0
- Nitrogen metabolism: 5, 0
- Biotin metabolism: 5, 0
- Lysine degradation: 4, 0
- Fatty Acid Degradation: 4, 0
- Sulfur metabolism: 4, 0
- Methane metabolism: 4, 0
- Taurine and hypotaurine metabolism: 3, 0
- Butanoate metabolism: 3, 0
- beta-Alanine metabolism: 3, 0
- D-Glutamine and D-glutamate metabolism: 3, 0
- Glycerolipid metabolism: 3, 0
- aerobic respiration I (cytochrome c): 2, 0
- Synthesis and degradation of ketone bodies: 2, 0
- Carbon fixation in photosynthetic organisms: 2, 0
- catechol degradation to beta-ketoadipate: 2, 0
- superpathway of chorismate metabolism: 2, 0
- long-chain fatty acid activation: 2, 0
- Biosynthesis of siderophore group nonribosomal peptides: 2, 0
- D-Alanine metabolism: 2, 0
- glycerol-3-phosphate to cytochrome bo oxidase electron transfer: 2, 0
- Butirosin and neomycin biosynthesis: 2, 0
- Lipid A-core biosynthesis (E. coli K-12): 2, 0
- superpathway of phospholipid biosynthesis I (bacteria): 1, 0
- L-carnitine degradation I: 1, 0
- Naphthalene degradation: 1, 0
- Lipoic acid metabolism: 1, 0
- spermine and spermidine degradation I: 1, 0
- arsenic detoxification (mammals): 1, 0
- Carbon fixation pathways in prokaryotes: 1, 0
- pentose phosphate pathway (oxidative branch) I: 1, 0
- S-adenosyl-L-methionine cycle I: 1, 0
- superoxide radicals degradation: 1, 0
- trehalose biosynthesis I: 1, 0
- sedoheptulose bisphosphate bypass: 1, 0
- enterobacterial common antigen biosynthesis: 1, 0
- TCA cycle VII (acetate-producers): 1, 0
- Cyanoamino acid metabolism: 1, 0
- superpathway of methylglyoxal degradation: 1, 0
- glycerol degradation I: 1, 0
- superpathway of (Kdo)2-lipid A biosynthesis: 1, 0
- superpathway of histidine, purine, and pyrimidine biosynthesis: 1, 0
- pyruvate to cytochrome bo oxidase electron transfer: 1, 0
- glycerol degradation V: 1, 0
- ATP biosynthesis: 1, 0
- Tryptophan metabolism: 1, 0
- superpathway of purine nucleotides de novo biosynthesis II: 1, 0
- L-lysine biosynthesis I: 1, 0
- glucose and glucose-1-phosphate degradation: 1, 0
- Xylene degradation: 1, 0
- choline-O-sulfate degradation: 1, 0
- (aminomethyl)phosphonate degradation: 1, 0
- aminopropanol phosphate biosynthesis II: 1, 0
- Tropane, piperidine and pyridine alkaloid biosynthesis: 1, 0
- D-arabinose degradation II: 1, 0

Biomass reaction Citrobacter sedlakii 119 auto biomass: 0.00778132 Ca2+ + 0.35289 L-Valine + 0.00778132 Mn2+ + 0.00778132 K+ + 0.428732 L-Alanine + 0.12804 L-Methionine + 0.154808 L-Phenylalanine + 0.00778132 S-Adenosyl-L-methionine + 0.00778132 CoA + 0.0609085 Peptidoglycan polymer (n subunits) + 0.0841036 CTP + 0.00778132 fe3 + 0.014685 TTP + 0.00778132 Cl- + 0.014685 dCTP + 0.00778132 Fe2+ + 0.00778132 Mg + 0.242249 L-Isoleucine + 0.00778132 Cu2+ + 0.00778132 Co2+ + 0.201205 L-Aspartate + RNA transcription + 0.219497 L-Glutamate + 0.219497 L-Glutamine + 0.376089 L-Leucine + 0.00778132 Riboflavin + 0.179791 L-Serine + 0.0472899 L-Tryptophan + 0.0609085 Bactoprenyl diphosphate + 0.00778132 ACP + Protein biosynthesis + 0.184698 L-Proline + 0.135407 GTP + 0.014685 dGTP + DNA replication + 0.211466 L-Threonine + 40.1102 ATP + 0.00778132 Pyridoxal phosphate + 0.00778132 Sulfate + 0.00778132 NAD + 0.014685 dATP + 0.115102 L-Tyrosine + 0.00778132 FAD + 0.201205 L-Asparagine + 0.00778132 NADP + 35.5387 H2O + 0.0762885 L-Cysteine + 0.0794114 L-Histidine + 0.28597 L-Lysine + 0.0908319 UTP + 0.00778132 Zn2+ + 0.247157 L-Arginine + 0.51082 Glycine => 40 ADP + 39.9922 Phosphate + 0.00778132 apo-ACP + Biomass + 40 H+ + 0.0609085 Peptidoglycan polymer (n-1 subunits) + 0.405833 PPi